GDP-alpha-D-mannose biosynthesis in Thalassolituus oleivorans MIL-1

Class: Nucleotide-sugar biosynthesis. Proteins placed by automatic annotation (unreviewed entries).

Sub-pathway: GDP-alpha-D-mannose from alpha-D-mannose 1-phosphate (GTP route)
Step 1 of 1: mannose-1-phosphate guanylyltransferase (EC 2.7.7.13). Genes: TOL_2552 (M5DSQ9)
  alpha-D-mannose 1-phosphate + GTP + H(+) = GDP-alpha-D-mannose + diphosphate [RHEA:15229]
